Organism: Aquilegia oxysepala
Source: MapMan bin assignment (PLAZA 5.0)

Genes assigned to this bin (3):
- Aqoxy7G01964
- Aqoxy6G00367
- Aqoxy4G02637

MapMan bin: Solute transport > carrier-mediated transport > DMT superfamily > NST-TPT group > nucleotide sugar transporter (GONST1/2/3/4)
Identifier: 24.2.1.1.4
Parent bin: Solute transport > carrier-mediated transport > DMT superfamily > NST-TPT group
